Alanine, aspartate and glutamate metabolism - Cupriavidus sp. USMAHM13
KEGG pathway ccup00250
Organism: Cupriavidus sp. USMAHM13 (Prokaryotes > Bacteria > Betaproteobacteria > Cupriavidus)
Genes are placed on KEGG's reference pathway by orthology. The organism may not use every step.
Class: Metabolism > Amino acid metabolism

[GABA (gamma-Aminobutyrate) shunt (module M00027, partly present)]
Step 1: L-Glutamate => 4-Aminobutanoate. Reaction R00261. No gene is listed for this step.
Step 2: 4-Aminobutanoate <=> Succinate semialdehyde. 4-Aminobutanoate + 2-Oxoglutarate <=> Succinate semialdehyde + L-Glutamate (R01648, EC 2.6.1.19). Catalysed by 4-aminobutyrate aminotransferase: BKK81_20555; 4-aminobutyrate aminotransferase / (S)-3-amino-2-methylpropionate transaminase / 5-aminovalerate transaminase: BKK81_21375. Alternatively: 4-Aminobutanoate + Pyruvate <=> Succinate semialdehyde + L-Alanine (R10178, EC 2.6.1.96). Catalysed by 4-aminobutyrate---pyruvate transaminase: BKK81_02605.
Step 3: Succinate semialdehyde => Succinate. Succinate semialdehyde + NAD+ + H2O <=> Succinate + NADH + H+ (R00713, EC 1.2.1.16). Catalysed by succinate-semialdehyde dehydrogenase / glutarate-semialdehyde dehydrogenase: gabD (BKK81_20930), BKK81_19680, BKK81_24165, gabD (BKK81_31875), gabD (BKK81_21925), gabD (BKK81_20550), gabD (BKK81_24825). Alternatively: Succinate semialdehyde + NADP+ + H2O <=> Succinate + NADPH + H+ (R00714, EC 1.2.1.16, 1.2.1.79). Catalysed by succinate-semialdehyde dehydrogenase / glutarate-semialdehyde dehydrogenase: gabD, BKK81_19680, BKK81_24165.

[Further reactions]
L-Glutamate <=> Ammonia + 2-Oxoglutarate. L-Glutamate + NAD+ + H2O <=> 2-Oxoglutarate + Ammonia + NADH + H+ (R00243, EC 1.4.1.2, 1.4.1.3). Catalysed by glutamate dehydrogenase (NAD(P)+): BKK81_04725; glutamate dehydrogenase: BKK81_13015.
L-Glutamate <=> Ammonia + 2-Oxoglutarate. L-Glutamate + NADP+ + H2O <=> 2-Oxoglutarate + Ammonia + NADPH + H+ (R00248, EC 1.4.1.13, 1.4.1.3, 1.4.1.4). Catalysed by glutamate dehydrogenase (NAD(P)+): BKK81_04725; glutamate dehydrogenase (NADP+): BKK81_31605; glutamate synthase (NADPH) large chain: BKK81_00205; glutamate synthase (NADPH) small chain: gltD (BKK81_00200).
L-Glutamine + 2-Oxoglutarate => L-Glutamate. 2 L-Glutamate + NADP+ <=> L-Glutamine + 2-Oxoglutarate + NADPH + H+ (R00114, EC 1.4.1.13). Catalysed by glutamate synthase (NADPH) large chain: BKK81_00205; glutamate synthase (NADPH) small chain: gltD.
L-Glutamine => Ammonia + L-Glutamate. L-Glutamine + H2O <=> L-Glutamate + Ammonia (R00256, EC 3.5.1.2, 3.5.1.38, 6.3.5.5). Catalysed by glutaminase: BKK81_27230; carbamoyl-phosphate synthase large subunit: BKK81_24480, BKK81_14210; carbamoyl-phosphate synthase small subunit: BKK81_14220; glutamin-(asparagin-)ase: BKK81_10095.
L-Glutamine => Carbamoyl phosphate. 2 ATP + L-Glutamine + HCO3- + H2O <=> 2 ADP + Orthophosphate + L-Glutamate + Carbamoyl phosphate (R00575, EC 6.3.5.5). Catalysed by carbamoyl-phosphate synthase large subunit: BKK81_24480, BKK81_14210; carbamoyl-phosphate synthase small subunit: BKK81_14220.
L-Glutamine => D-Glucosamine 6-phosphate. L-Glutamine + D-Fructose 6-phosphate <=> L-Glutamate + D-Glucosamine 6-phosphate (R00768, EC 2.6.1.16). Catalysed by glutamine---fructose-6-phosphate transaminase (isomerizing): BKK81_30870, BKK81_03685.
L-Glutamine => 5-Phosphoribosylamine. 5-Phosphoribosylamine + Diphosphate + L-Glutamate <=> L-Glutamine + 5-Phospho-alpha-D-ribose 1-diphosphate + H2O (R01072, EC 2.4.2.14). Catalysed by amidophosphoribosyltransferase: BKK81_14815.
(S)-1-Pyrroline-5-carboxylate <=> L-Glutamate. (S)-1-Pyrroline-5-carboxylate + NAD+ + 2 H2O <=> L-Glutamate + NADH + H+ (R00707, EC 1.2.1.88). Catalysed by RHH-type transcriptional regulator, proline utilization regulon repressor / proline dehydrogenase / delta 1-pyrroline-5-carboxylate dehydrogenase: putA (BKK81_01260).
(S)-1-Pyrroline-5-carboxylate <=> L-Glutamate. (S)-1-Pyrroline-5-carboxylate + NADP+ + 2 H2O <=> L-Glutamate + NADPH + H+ (R00708, EC 1.2.1.88). Catalysed by RHH-type transcriptional regulator, proline utilization regulon repressor / proline dehydrogenase / delta 1-pyrroline-5-carboxylate dehydrogenase: putA.
L-Alanine <=> Pyruvate. L-Alanine + 2-Oxoglutarate <=> Pyruvate + L-Glutamate (R00258, EC 2.6.1.2). Catalysed by alanine-synthesizing transaminase: BKK81_13370.
Pyruvate => L-Alanine. L-Alanine + NAD+ + H2O <=> Pyruvate + Ammonia + NADH + H+ (R00396, EC 1.4.1.1). Catalysed by alanine dehydrogenase: BKK81_33855.
L-Aspartate <=> Oxaloacetate. L-Aspartate + 2-Oxoglutarate <=> Oxaloacetate + L-Glutamate (R00355, EC 2.6.1.1). Catalysed by aspartate aminotransferase: BKK81_11080, BKK81_05735, BKK81_29235.
L-Aspartate => Oxaloacetate. L-Aspartate + H2O + Oxygen <=> Oxaloacetate + Ammonia + Hydrogen peroxide (R00357, EC 1.4.3.16). Catalysed by L-aspartate oxidase: BKK81_16590.
L-Asparagine => L-Aspartate. L-Asparagine + H2O <=> L-Aspartate + Ammonia (R00485, EC 3.5.1.1, 3.5.1.38). Catalysed by L-asparaginase: BKK81_13435; glutamin-(asparagin-)ase: BKK81_10095; L-asparaginase / beta-aspartyl-peptidase: BKK81_32165.
L-Aspartate <=> D-Aspartate (R00491, EC 5.1.1.13). Catalysed by aspartate racemase: BKK81_23385.
L-Aspartate => N6-(1,2-Dicarboxyethyl)-AMP. GTP + IMP + L-Aspartate <=> GDP + Orthophosphate + N6-(1,2-Dicarboxyethyl)-AMP (R01135, EC 6.3.4.4). Catalysed by adenylosuccinate synthase: BKK81_13790, BKK81_11600.
N6-(1,2-Dicarboxyethyl)-AMP => Fumarate. N6-(1,2-Dicarboxyethyl)-AMP <=> Fumarate + AMP (R01083, EC 4.3.2.2). Catalysed by adenylosuccinate lyase: BKK81_17010.
L-Aspartate => N-Carbamoyl-L-aspartate. Carbamoyl phosphate + L-Aspartate <=> Orthophosphate + N-Carbamoyl-L-aspartate (R01397, EC 2.1.3.2). Catalysed by aspartate carbamoyltransferase catalytic subunit: BKK81_16090.
L-Aspartate => N-(L-Arginino)succinate. ATP + L-Citrulline + L-Aspartate <=> AMP + Diphosphate + N-(L-Arginino)succinate (R01954, EC 6.3.4.5). Catalysed by argininosuccinate synthase: BKK81_21230.
N-(L-Arginino)succinate => Fumarate. N-(L-Arginino)succinate <=> Fumarate + L-Arginine (R01086, EC 4.3.2.1). Catalysed by argininosuccinate lyase: BKK81_12270, BKK81_16145.
